Gut microbiome atlas model msp_0156: Ubiquinone and other terpenoid-quinone biosynthesis
Organism: unclassified Parabacteroides (metagenomic species pangenome msp_0156)
18 reactions.
The model file names no subsystems; reactions are grouped by the subsystem or pathway that their identifiers have in BiGG, VMH, KEGG or MetaCyc, so a group may be only a fragment of its pathway.

1. L-Tyrosine:2-oxoglutarate aminotransferase, EC 2.6.1.1, 2.6.1.1, 2.6.1.9, 2.6.1.5, 2.6.1.57, 2.6.1.9
   2-Oxoglutarate + L-Tyrosine ⇌ L-Glutamate + p-hydroxyphenylpyruvate  (cytosol)

2. chorismate pyruvate-lyase (4-hydroxybenzoate-forming), EC 4.1.3.40
   Chorismate → Pyruvate + 4-Hydroxybenzoate  (cytosol)

3. 4-Coumarate:CoA ligase (AMP-forming), EC 6.2.1.12
   ATP + CoA + H+ + 4-Coumarate → PPi + AMP + 4-Coumaroyl-CoA  (cytosol)

4. Chorismate hydroxymutase, EC 5.4.4.2, 5.4.99.6
   Chorismate ⇌ Isochorismate  (cytosol)

5. 2-succinyl-5-enolpyruvyl-6-hydroxy-3-cyclohexene-1-carboxylate, EC 2.2.1.9
   2-Oxoglutarate + H+ + Isochorismate → CO2 + 2-Succinyl-5-enolpyruvyl-6-hydroxy-3-cyclohexene-1-carboxylate  (cytosol)

6. O-Succinylbenzoate:CoA ligase (AMP-forming), EC 6.2.1.26
   ATP + CoA + H+ + Succinylbenzoate → PPi + AMP + Succinylbenzoyl-CoA  (cytosol)

7. rxn05024, EC 4.1.3.36
   H+ + Succinylbenzoyl-CoA → H2O + 1,4-Dihydroxy-2-naphthoyl-CoA  (cytosol)

8. rxn05023, EC 3.1.2.-
   H2O + 1,4-Dihydroxy-2-naphthoyl-CoA → CoA + H+ + 1-4-Dihydroxy-2-naphthoate  (cytosol)

9. rxn04673, EC 2.5.1.-
   1-4-Dihydroxy-2-naphthoate + Phytyl diphosphate → CO2 + PPi + H+ + Demethylphylloquinone  (cytosol)

10. rxn04674, EC 2.1.1.-
   S-Adenosyl-L-methionine + Demethylphylloquinone → S-Adenosyl-homocysteine + H+ + Vitamin K1  (cytosol)

11. 3-demethylubiquinone-9 3-o-methyltransferase, EC 2.1.1.64
   S-Adenosyl-L-methionine + 2-Octaprenyl-3-methyl-5-hydroxy-6-methoxy-1,4-benzoquinone ⇌ S-Adenosyl-homocysteine + Ubiquinone-8  (cytosol)

12. S-adenosyl-L-methionine:3-polyprenylcatechol 1-O-methyltransferase, EC 2.1.1.-
   S-Adenosyl-L-methionine + 3-Polyprenylcatechol ⇌ S-Adenosyl-homocysteine + 2-Polyprenyl-6-methoxyphenol  (cytosol)

13. 2-octaprenyl-6-hydroxyphenol methylase, EC 2.1.1.64
   S-Adenosyl-L-methionine + 2-Octaprenyl-6-hydroxyphenol → S-Adenosyl-homocysteine + H+ + 2-Octaprenyl-6-methoxyphenol  (cytosol)

14. rxn03397, EC 2.1.1.-
   S-Adenosyl-L-methionine + 2-Octaprenyl-6-methoxy-1,4-benzoquinone → S-Adenosyl-homocysteine + H+ + 2-Octaprenyl-3-methyl-6-methoxy-1,4-benzoquinone  (cytosol)

15. 2-Octaprenyl-3-methyl-6-methoxy-1,4-benzoquinone ,NADPH2:oxygen, EC 1.14.13.-
   NADPH + O2 + 2-Octaprenyl-3-methyl-6-methoxy-1,4-benzoquinone → H2O + NADP + 2-Octaprenyl-3-methyl-5-hydroxy-6-methoxy-1,4-benzoquinone  (cytosol)

16. S-adenosyl-L-methionine:gamma-tocopherol 5-O-methyltransferase, EC 2.1.1.95
   S-Adenosyl-L-methionine + gamma-Tocopherol → S-Adenosyl-homocysteine + H+ + Vitamin E  (cytosol)

17. s-adenosylmethione:2-demethylmenaquinol methyltransferase, EC 2.1.1.-
   S-Adenosyl-L-methionine + H+ + 2dmmq7 → S-Adenosyl-homocysteine + mql7  (cytosol)

18. rxn07335, EC 2.1.1.95
   S-Adenosyl-L-methionine + delta-Tocopherol → S-Adenosyl-homocysteine + H+ + beta-Tocopherol  (cytosol)